Lipoprotein biosynthesis (diacylglyceryl transfer) in Corynebacterium occultum

Class: Protein modification. Proteins placed by automatic annotation (unreviewed entries).

Member: phosphatidylglycerol--prolipoprotein diacylglyceryl transferase (EC 2.5.1.145). Genes: lgt (COCCU_09105, A0A6B8W8Z5)
  L-cysteinyl-[prolipoprotein] + a 1,2-diacyl-sn-glycero-3-phospho-(1'-sn-glycerol) = an S-1,2-diacyl-sn-glyceryl-L-cysteinyl-[prolipoprotein] + sn-glycerol 1-phosphate + H(+) [RHEA:56712]
